NAD(+) biosynthesis in Sulfodiicoccus acidiphilus

Class: Cofactor biosynthesis. Proteins placed by automatic annotation (unreviewed entries).

Sub-pathway: NAD(+) from deamido-NAD(+) (ammonia route)
Step 1 of 1: NAD(+) synthase (EC 6.3.1.5). Genes: nadE (HS1genome_1495, A0A348B4K4)
  deamido-NAD(+) + NH4(+) + ATP = AMP + diphosphate + NAD(+) + H(+) [RHEA:21188]

Sub-pathway: NAD(+) from nicotinamide D-ribonucleotide
Step 1 of 1: nicotinamide-nucleotide adenylyltransferase (EC 2.7.7.1). Genes: HS1genome_2328 (A0A348B6Y7)
  beta-nicotinamide D-ribonucleotide + ATP + H(+) = diphosphate + NAD(+) [RHEA:21360]

Sub-pathway: nicotinate D-ribonucleotide from nicotinate
Step 1 of 1: nicotinate phosphoribosyltransferase (EC 6.3.4.21). Genes: HS1genome_0936 (A0A348B2Z5)
  5-phospho-alpha-D-ribose 1-diphosphate + nicotinate + ATP + H2O = nicotinate beta-D-ribonucleotide + ADP + phosphate + diphosphate [RHEA:36163]
